Organism: Streptomyces morookaense. Proteins placed by automatic annotation (unreviewed entries).

Sub-pathway: spermidine from putrescine
Step 1 of 1: spermidine synthase (EC 2.5.1.16). Genes: speE (HG542_04450, A0A7Y7B0Q5)
  S-adenosyl 3-(methylsulfanyl)propylamine + putrescine = S-methyl-5'-thioadenosine + spermidine + H(+) [RHEA:12721]

Pathway: spermidine biosynthesis (amine and polyamine biosynthesis) in Streptomyces morookaense.
